Mcub
Organism: Mus musculus (translated from human by orthology)
Identifier: Q810S1
Protein name: Calcium uniporter regulatory subunit MCUb, mitochondrial

Regulation collected from pathway and interaction resources:
Foxp3 (Forkhead box protein P3) regulates transcription of Mcub [HTRIdb; PMID 20554955]
Binding partners, no direction known: Zbtb16 [HPRD, SPIKE; PMID 16169070]